DNA replication - Neisseria subflava
KEGG pathway nsf03030
Organism: Neisseria subflava (Prokaryotes > Bacteria > Betaproteobacteria > Neisseria)
The steps and any description are KEGG's general ones. This genome's genes are matched to them by orthology.
Class: Genetic Information Processing > Replication and repair

Genes:
dnaQ (FAH66_04680): DNA polymerase III subunit epsilon [K02342; EC 2.7.7.7]
FAH66_06070: 3'-5' exonuclease [K02342; EC 2.7.7.7]
dnaE (FAH66_10375): DNA polymerase III subunit alpha [K02337; EC 2.7.7.7]
FAH66_01145: DNA polymerase III subunit gamma/tau [K02343; EC 2.7.7.7]
FAH66_02410: DNA polymerase III subunit delta' [K02341; EC 2.7.7.7]
FAH66_03340: DNA polymerase III subunit delta [K02340; EC 2.7.7.7]
FAH66_01335: DNA polymerase III subunit chi [K02339; EC 2.7.7.7]
FAH66_00010: DNA polymerase III subunit beta [K02338; EC 2.7.7.7]
dnaB (FAH66_04930): replicative DNA helicase [K02314; EC 5.6.2.3]
FAH66_03670: DNA primase [K02316; EC 2.7.7.101]
FAH66_02770: single-stranded DNA-binding protein [K03111]
rnhA (FAH66_01455): ribonuclease HI [K03469; EC 3.1.26.4]
rnhB (FAH66_09765): ribonuclease HII [K03470; EC 3.1.26.4]
polA (FAH66_07790): DNA polymerase I [K02335; EC 2.7.7.7]
ligA (FAH66_05650): NAD-dependent DNA ligase LigA [K01972; EC 6.5.1.2]
